ATP-dependent chromatin remodeling - Puccinia striiformis f. sp. tritici (wheat yellow rust fungus)
KEGG pathway pstr03082
Organism: Puccinia striiformis f. sp. tritici (wheat yellow rust fungus) (Eukaryotes > Fungi > Basidiomycetes > Pucciniomycetes)
Projected from a reference pathway through KEGG orthologs, so not all of it need apply to this organism.
Class: Genetic Information Processing > Chromosome

[Genes]
Pst134EA_000426: hypothetical protein [K11654; EC 5.6.2.-]
Pst134EA_008944: hypothetical protein [K11654; EC 5.6.2.-]
Pst134EA_024151: hypothetical protein [K02326; EC 2.7.7.7]
Pst134EA_000854: hypothetical protein [K10752]
Pst134EA_013816: hypothetical protein [K06067; EC 3.5.1.98]
Pst134EA_028819: hypothetical protein [K06067; EC 3.5.1.98]
Pst134EA_030632: hypothetical protein [K11649]
Pst134EA_002908: hypothetical protein [K11650]
Pst134EA_028104: hypothetical protein [K05692]
Pst134EA_007195: hypothetical protein [K11665; EC 5.6.2.-]
Pst134EA_007883: hypothetical protein [K11667]
Pst134EA_030332: hypothetical protein [K05610; EC 3.4.19.12]
Pst134EA_019737: hypothetical protein [K04499; EC 5.6.2.4]
Pst134EA_000289: hypothetical protein [K11338; EC 5.6.2.3]
Pst134EA_013565: hypothetical protein [K11672]
Pst134EA_025571: hypothetical protein [K11673]
Pst134EA_027094: hypothetical protein [K11400]
Pst134EA_032998: uncharacterized protein [K11324]
Pst134EA_002584: hypothetical protein [K11341]
Pst134EA_003308: hypothetical protein [K11251]
Pst134EA_022469: hypothetical protein [K11251]
Pst134EA_018961: hypothetical protein [K08874]
Pst134EA_009257: hypothetical protein [K11339]
Pst134EA_003103: hypothetical protein [K11343]
Pst134EA_021017: hypothetical protein [K11322]
Pst134EA_028088: hypothetical protein [K11344]
Pst134EA_021091: hypothetical protein [K11304; EC 2.3.1.48]
Pst134EA_021278: hypothetical protein [K11304; EC 2.3.1.48]
